Organism: Isosphaera pallida ATCC 43644, genome GCF_000186345.1 (Planctomycetota); 1 of 3 orthologous groups of one pathway present.

- ThrC, Threonine synthase (COG0498; EC 4.2.3.1): ISOP_RS07315 (WP_013564247.1, 431 aa), ISOP_RS13315 (WP_013565346.1, 493 aa)
  O-phospho-L-homoserine + H2O = L-threonine + phosphate
Not found in this genome: ThrB (COG0083), SrkA (COG2334)

Pathway or system: Threonine biosynthesis.
